Organism: Marchantia polymorpha
Source: MapMan bin assignment (PLAZA 5.0)

Genes assigned to this bin (1):
- Mapoly0039s0054

MapMan bin: Secondary metabolism > betaines > glycinebetaine biosynthesis > betaine-aldehyde dehydrogenase
Identifier: 9.3.1.2
Parent bin: Secondary metabolism > betaines > glycinebetaine biosynthesis
